# anaplastic oligodendroglioma

Organism: Mus musculus
Source: Rat Genome Database disease ontology annotations
Evidence codes: ISO sequence orthology

An oligodendroglioma that is characterized by focal or diffuse malignant morphologic features (prominent nuclear pleomorphism, mitoses, and increased cellularity).

Genes annotated directly (1):
- Cic (capicua transcriptional repressor): ISO from ClinVar PMID:21817013

Identifier: DOID:7154
Synonyms: anaplastic oligodendrogliomas
Parent terms: is a oligodendroglioma
